Adenosylcobalamin biosynthesis in Sulfurospirillum barnesii SES-3

Class: Cofactor biosynthesis. Proteins placed by automatic annotation (unreviewed entries).

Sub-pathway: cob(II)yrinate a,c-diamide from sirohydrochlorin (anaerobic route)
Step 6 of 10: cobalt-precorrin-5B (C(1))-methyltransferase (EC 2.1.1.195). Genes: cbiD (Sulba_2126, I3XZM7)
  Co-precorrin-5B + S-adenosyl-L-methionine = Co-precorrin-6A + S-adenosyl-L-homocysteine [RHEA:26285]

Sub-pathway: adenosylcobalamin from cob(II)yrinate a,c-diamide
Step 5 of 7: adenosylcobinamide-phosphate guanylyltransferase (EC 2.7.7.62); adenosylcobinamide kinase (EC 2.7.1.156). Genes: Sulba_2135 (I3XZN6)
  adenosylcob(III)inamide phosphate + GTP + H(+) = adenosylcob(III)inamide-GDP + diphosphate [RHEA:22712]
  adenosylcob(III)inamide + ATP = adenosylcob(III)inamide phosphate + ADP + H(+) [RHEA:15769]
  adenosylcob(III)inamide + GTP = adenosylcob(III)inamide phosphate + GDP + H(+) [RHEA:15765]
Step 7 of 7: adenosylcobinamide-GDP ribazoletransferase (EC 2.7.8.26). Genes: cobS (Sulba_2139, I3XZP0)
  alpha-ribazole + adenosylcob(III)inamide-GDP = adenosylcob(III)alamin + GMP + H(+) [RHEA:16049]
  alpha-ribazole 5'-phosphate + adenosylcob(III)inamide-GDP = adenosylcob(III)alamin 5'-phosphate + GMP + H(+) [RHEA:23560]

Not placed at a step:
Other members. Genes: Sulba_2124 (I3XZM6), Sulba_2127 (I3XZM8), Sulba_2128 (I3XZM9), Sulba_2130 (I3XZN1), cobQ (Sulba_2137, I3XZN8), cobD (Sulba_2138, I3XZN9)
